AGORA2 Bacteroides barnesiae DSM 18169 JCM 13652: Glycolysis/gluconeogenesis
Organism: Bacteroides barnesiae DSM 18169 JCM 13652
24 reactions and 23 genes.

1. 6-phospho-beta-glucosidase (6PHBG), EC 3.2.1.86
   H2O + Salicin 6-phosphate → 2-(Hydroxymethyl)phenol + D-Glucose 6-phosphate  (cytosol)

2. alpha-D-Glucose 6-phosphate ketol-isomerase (G6PI), EC 5.3.1.9
   D-Glucose 6-phosphate ⇌ beta-D-glucose 6-phosphate  (cytosol)
   Genes: C510_RS0110825

3. beta-D-Glucose 6-phosphate ketol-isomerase (G6PI3), EC 5.3.1.9
   beta-D-glucose 6-phosphate ⇌ D-Fructose 6-phosphate  (cytosol)
   Genes: C510_RS0110825

4. Phosphofructokinase (PFK), EC 2.7.1.11
   ATP + D-Fructose 6-phosphate → ADP + D-Fructose 1,6-bisphosphate + H+  (cytosol)
   Genes: pfkA [C510_RS0110110] or C510_RS0104870

5. Fructose-Bisphosphate Aldolase (FBA), EC 4.1.2.13
   D-Fructose 1,6-bisphosphate ⇌ Dihydroxyacetone phosphate + Glyceraldehyde 3-phosphate  (cytosol)
   Genes: C510_RS0112345

6. Triose-Phosphate Isomerase (TPI), EC 5.3.1.1
   Dihydroxyacetone phosphate ⇌ Glyceraldehyde 3-phosphate  (cytosol)
   Genes: tpiA [C510_RS0107575] or C510_RS0107570

7. Glyceraldehyde-3-Phosphate Dehydrogenase (GAPD), EC 1.2.1.12, 1.2.1.59
   Glyceraldehyde 3-phosphate + NAD+ + phosphate ⇌ 3-Phospho-D-glyceroyl phosphate + H+ + NADH  (cytosol)
   Genes: gap [C510_RS0108835]

8. Phosphoglycerate Kinase (PGK), EC 2.7.2.3
   3-Phospho-D-glycerate + ATP ⇌ 3-Phospho-D-glyceroyl phosphate + ADP  (cytosol)
   Genes: C510_RS0101660

9. Fructose-Bisphosphatase (FBP), EC 3.1.3.11
   D-Fructose 1,6-bisphosphate + H2O → D-Fructose 6-phosphate + phosphate  (cytosol)
   Genes: C510_RS0108765

10. Glucose-6-Phosphate Isomerase (PGI), EC 5.3.1.9
   D-Glucose 6-phosphate ⇌ D-Fructose 6-phosphate  (cytosol)
   Genes: C510_RS0110825

11. phosphoglucomutase (PGMT2), EC 5.4.2.2
   beta D-Glucose 1-phosphate ⇌ beta-D-glucose 6-phosphate  (cytosol)
   Genes: C510_RS0110835

12. Phosphoglucomutase (PGMT), EC 5.4.2.2, 5.4.2.5, 5.4.2.8
   D-Glucose 1-phosphate ⇌ D-Glucose 6-phosphate  (cytosol)
   Genes: C510_RS0102840

13. Acetyl Coenzyme A Synthetase (ACS), EC 6.2.1.1
   Acetate + ATP + CoA → Acetyl-CoA + AMP + Diphosphate  (cytosol)

14. alcohol dehydrogenase (ethanol) (ALCD2x), EC 1.1.1.1, 1.1.1.71
   Ethanol + NAD+ ⇌ Acetaldehyde + H+ + NADH  (cytosol)
   Genes: C510_RS0113705 or C510_RS0104405

15. Enolase (ENO), EC 4.2.1.11
   D-Glycerate 2-phosphate ⇌ H2O + Phosphoenolpyruvate  (cytosol)
   Genes: eno [C510_RS0111265]

16. Pyruvate Kinase (PYK), EC 2.7.1.40
   ADP + H+ + Phosphoenolpyruvate → ATP + Pyruvate  (cytosol)
   Genes: C510_RS0100040 or pyk [C510_RS0104635]

17. Pyruvate,phosphate dikinase. (PPDK), EC 2.7.9.1
   ATP + phosphate + Pyruvate → AMP + H+ + Phosphoenolpyruvate + Diphosphate  (cytosol)
   Genes: ppdK [C510_RS0109370]

18. phosphoenolpyruvate synthase (PPS), EC 2.7.9.2
   ATP + H2O + Pyruvate → AMP + 2 H+ + Phosphoenolpyruvate + phosphate  (cytosol)
   Genes: C510_RS0111070

19. aldose 1-epimerase (glucose), reversible (GALM1r), EC 5.1.3.3
   beta D-glucose ⇌ D-glucose  (cytosol)
   Genes: C510_RS0106355

20. Hexokinase (D-Glucose:ATP) (HEX1), EC 2.7.1.1, 2.7.1.2
   ATP + D-glucose → ADP + D-Glucose 6-phosphate + H+  (cytosol)
   Genes: C510_RS0114750 or C510_RS0108860

21. ATPD-glucose 6-phosphotransferase (HEXb), EC 2.7.1.1
   ATP + beta D-glucose → ADP + beta-D-glucose 6-phosphate + H+  (cytosol)
   Genes: C510_RS0108860 or C510_RS0114750

22. pyruvate dehydrogenase (dihydrolipoamide dehydrogenase) (PDHc), EC 1.8.1.4
   dihydrolipoamide + NAD+ → H+ + lipoamide + NADH  (cytosol)
   Genes: lpdA [C510_RS0105045]

23. Phosphofructokinase (PFK_2), EC 2.7.1.11
   ATP + D-Tagatose 6-phosphate → ADP + H+ + D-Tagatose 1,6-biphosphate  (cytosol)
   Genes: C510_RS0104870 or pfkA [C510_RS0110110]

24. Phosphoglycerate Mutase (PGM), EC 5.4.2.1, 5.4.2.11, 5.4.2.12
   D-Glycerate 2-phosphate ⇌ 3-Phospho-D-glycerate  (cytosol)
   Genes: gpmI [C510_RS0114070]

Genes: C510_RS0113705, C510_RS0104405, eno, C510_RS0112345, C510_RS0108765, C510_RS0110825, C510_RS0106355, gap, C510_RS0114750, C510_RS0108860, lpdA, pfkA, C510_RS0104870, C510_RS0101660, gpmI, C510_RS0102840, C510_RS0110835, ppdK, C510_RS0111070, C510_RS0100040, pyk, tpiA, C510_RS0107570